A KEGG organism pathway
Organism: Rattus norvegicus (rat) (Eukaryotes > Animals > Mammals > Rodents)
Projected from a reference pathway through KEGG orthologs, so not all of it need apply to this organism.

Interactions and regulation
  Key: -> activation, -| inhibition, => induced expression, =| repressed expression, --- binding, -+- dissociation, ..> indirect effect, -/- lost interaction, ... state change.
  Ret/Ncoa4/Ccdc6 ..> Kras/Nras/Hras
  Kras/Nras/Hras -> Braf
  Braf -> Map2k1/Map2k2 (phosphorylation)
  Map2k1/Map2k2 -> Mapk1/Mapk3 (phosphorylation)
  Tpm3 group (Tpm3, Tpr, Tfg, Ntrk1) ..> Kras/Nras/Hras
  Pparg/Pax8 --- Rxra/Rxrb/Rxrg
  Tp53 -/- Cdkn1a; Gadd45a/Gadd45g/Gadd45b; Bax; Bak1; Ddb2; Polk
  Ctnnb1 -+- Cdh1
  Ctnnb1 -> Lef1 group (Lef1, Tcf7l1, Tcf7, Tcf7l2)
  Lef1 group => Myc; Ccnd1

Genes
  Ctnnb1 (84353): catenin beta-1 [K02105]
  Bax (24887): apoptosis regulator BAX [K02159]
  Bax-ps1 (367149): apoptosis regulator BAX-like [K02159]
  Bax-ps2 (681314): apoptosis regulator BAX-like [K02159]
  Tcf7 (363595): transcription factor 7 isoform X2 [K02620]
  Hras (293621): GTPase HRas [K02833]
  Hrasl1 (367858): GTPase HRas [K02833]
  Ntrk1 (59109): high affinity nerve growth factor receptor precursor [K03176; EC 2.7.10.1]
  Polk (171525): DNA polymerase kappa [K03511; EC 2.7.7.7]
  Braf (114486): serine/threonine-protein kinase B-raf isoform X6 [K04365; EC 2.7.11.1]
  Map2k1 (170851): dual specificity mitogen-activated protein kinase kinase 1 [K04368; EC 2.7.12.2]
  Map2k2 (58960): dual specificity mitogen-activated protein kinase kinase 2 [K04369; EC 2.7.12.2]
  Mapk1 (116590): mitogen-activated protein kinase 1 [K04371; EC 2.7.11.24]
  Mapk3 (50689): mitogen-activated protein kinase 3 [K04371; EC 2.7.11.24]
  Myc (24577): myc proto-oncogene protein [K04377]
  Gadd45a (25112): growth arrest and DNA damage-inducible protein GADD45 alpha [K04402]
  Gadd45g (291005): growth arrest and DNA damage-inducible protein GADD45 gamma [K04402]
  Gadd45b (299626): growth arrest and DNA damage-inducible protein GADD45 beta [K04402]
  Tp53 (24842): cellular tumor antigen p53 [K04451]
  Tcf7l1 (312451): transcription factor 7-like 1 [K04490]
  Tcf7l2 (679869): transcription factor 7-like 2 [K04491]
  Lef1 (161452): lymphoid enhancer-binding factor 1 [K04492]
  Ccnd1 (58919): G1/S-specific cyclin-D1 [K04503]
  Ret (24716): proto-oncogene tyrosine-protein kinase receptor Ret isoform a precursor [K05126; EC 2.7.10.1]
  Cdh1 (83502): cadherin-1 precursor [K05689]
  Cdkn1a (114851): cyclin-dependent kinase inhibitor 1 [K06625]
  Kras (24525): GTPase KRas [K07827]
  Nras (24605): GTPase NRas [K07828]
  Rxra (25271): retinoic acid receptor RXR-alpha [K08524]
  Rxrb (361801): retinoic acid receptor RXR-beta [K08525]
  Rxrg (83574): retinoic acid receptor RXR-gamma [K08526]
  Pparg (25664): peroxisome proliferator-activated receptor gamma isoform 1 [K08530]
  Ccdc6 (691155): coiled-coil domain containing 6 [K09288]
  Ncoa4 (619385): nuclear receptor coactivator 4 [K09289]
  Tpm3 (117557): tropomyosin alpha-3 chain isoform Tpm3.3cy [K09290]
  Tpr (304862): nucleoprotein TPR [K09291]
  Tfg (360709): protein TFG [K09292]
  Pax8 (81819): paired box protein Pax-8 [K09293]
  Ddb2 (100362121): DNA damage-binding protein 2 [K10140]
  Bak1 (116502): bcl-2 homologous antagonist/killer [K14021]

The pathway described above: Thyroid cancer - Rattus norvegicus (rat)
KEGG pathway rno05216
Class: Human Diseases > Cancer: specific types

Thyroid cancer is the most common endocrine malignancy and accounts for the majority of endocrine cancer- related deaths each year. More than 95% of thyroid carcinomas are derived from follicular cells. Their behavior varies from the indolent growing, well-differentiated papillary and follicular carcinomas (PTC and FTC, respectively) to the extremely aggressive undifferentiated carcinoma (UC). Somatic rearrangements of RET and TRK are almost exclusively found in PTC and may be found in early stages. The most distinctive molecular features of FTC are the prominence of aneuploidy and the high prevalence of RAS mutations and PAX8-PPAR{gamma} rearrangements. p53 seems to play a crucial role in the dedifferentiation process of thyroid carcinoma.
